Homocysteine biosynthesis

Organism: Ficus carica
Source: Plant Reactome R-FCR-1119450; GO: obsolete homocysteine biosynthetic process (GO:0071268)

Inferred computationally, by protein orthology, from the curated rice pathway; names of forms and residue numbers follow that pathway's proteins.

Parent pathway: Amino acid biosynthesis

Steps:

Step 1: Homoserine O-acetyltransferase
Inputs: homoserine + Ac-CoA
Outputs: O-acetyl-L-homoserine + CoA-SH
Location: cytosol
Catalysed by: Homologues of hydrolase (LOC_OS02G47780.1), homoserine O-acetyltransferase activity (EC 2.3.1.31)
Where:
  homoserine = L-homoserine
  Ac-CoA = acetyl-CoA(4-)
  CoA-SH = coenzyme A(4-)
  Homologues of hydrolase (LOC_OS02G47780.1) = any of FCD_00018267, FCD_00025276, FCD_00008749, FCD_00025281, FCD_00025278, FCD_00025280, FCD_00027614, FCD_00027616

Genes (8): FCD_00008749, FCD_00018267, FCD_00025276, FCD_00025278, FCD_00025280, FCD_00025281, FCD_00027614, FCD_00027616